Secondary metabolism > terpenoids > isoprenyl diphosphate biosynthesis > geranyl diphosphate synthase complex
Vaccinium macrocarpon, MapMan bin assignment (PLAZA 5.0)

Identifier: 9.1.3.1
Parent bin: Secondary metabolism > terpenoids > isoprenyl diphosphate biosynthesis
Child terms with annotated genes: Secondary metabolism > terpenoids > isoprenyl diphosphate biosynthesis > geranyl diphosphate synthase complex > catalytic subunit LSU/IDS11 (1); Secondary metabolism > terpenoids > isoprenyl diphosphate biosynthesis > geranyl diphosphate synthase complex > regulatory subunit SSU/IDS12 (1)

Secondary metabolism > terpenoids > isoprenyl diphosphate biosynthesis > geranyl diphosphate synthase complex > catalytic subunit LSU/IDS11 (1):
- vmacro21614

Secondary metabolism > terpenoids > isoprenyl diphosphate biosynthesis > geranyl diphosphate synthase complex > regulatory subunit SSU/IDS12 (1):
vmacro02300
